Galactose metabolism in Enterococcus canis NBRC 100695
Subsystem of EMBL GEMs Enterococcus canis NBRC 100695, a genome-scale metabolic model of Enterococcus canis NBRC 100695. It holds 4 reactions and 3 genes.
The model file names no subsystems; reactions are grouped by the subsystem or pathway that their identifiers have in BiGG, VMH, KEGG or MetaCyc, so a group may be only a fragment of its pathway.

- H2O + Lactose-6-phosphate -> D-Glucose + D-Galactose 6-phosphate in the cytosol. 6-phospho-beta-galactosidase, encoded by WP_067390296.1.
- D-Galactose 6-phosphate <-> D-Tagatose 6-phosphate in the cytosol. Galactose-6-phosphate isomerase, no gene assigned.
- Alpha-D-Galactose 1-phosphate + H+ + UTP <-> Diphosphate + UDPgalactose in the cytosol. Galactose 1 phosphate uridylyltransferase (EC 2.7.7.64), encoded by WP_067391079.1.
- H2O + Raffinose -> D-Galactose + Sucrose in the cytosol. Raffinose galactohydrolase (EC 3.2.1.22), encoded by WP_067396003.1.

Genes: WP_067390296.1, WP_067391079.1, WP_067396003.1